L-isoleucine biosynthesis I (from threonine)

Organism: Thellungiella parvula
Source: TparvulaCyc enzyme list, placed on PMN pathways by enzyme name (computationally predicted pathway/genome database)

Reaction steps:
1. L-threonine => (Z)-2-aminobutenoate + H2O (RXN-15122)
   enzyme: threonine deaminase, encoded by TP3G08360
2. (Z)-2-aminobutenoate => 2-iminobutanoate (RXN-15121; spontaneous)
3. 2-iminobutanoate + H2O => 2-oxobutanoate + ammonium (EC 3.5.99.10; RXN-15123; spontaneous)
   follows step 1
4. H+ + pyruvate + 2-oxobutanoate => (S)-2-aceto-2-hydroxybutanoate + CO2 (EC 2.2.1.6; ACETOOHBUTSYN-RXN)
   no enzyme is linked to this step in the database
   follows step 1
5. H+ + (S)-2-aceto-2-hydroxybutanoate + NADPH => (R)-2,3-dihydroxy-3-methylpentanoate + NADP+ (EC 1.1.1.86; ACETOOHBUTREDUCTOISOM-RXN)
   no enzyme is linked to this step in the database
6. (R)-2,3-dihydroxy-3-methylpentanoate => (3S)-3-methyl-2-oxopentanoate + H2O (EC 4.2.1.9; DIHYDROXYMETVALDEHYDRAT-RXN)
   no enzyme is linked to this step in the database
7. L-glutamate + (3S)-3-methyl-2-oxopentanoate => L-isoleucine + 2-oxoglutarate (EC 2.6.1.42; BRANCHED-CHAINAMINOTRANSFERILEU-RXN)
   no enzyme is linked to this step in the database

Genes (1): TP3G08360

Identifier: ILEUSYN-PWY
Pathway class: L-isoleucine Biosynthesis
Part of: superpathway of branched chain amino acid biosynthesis; superpathway of L-isoleucine biosynthesis I; superpathway of isoleucine and valine biosynthesis
Linked pathways: L-threonine -> L-threonine biosynthesis
Evidence in the reference record: experimental

Summary (from the reference record of this pathway):
All three branched-chain amino acids, leucine, isoleucine and valine, are essential amino acids, which human and animals must obtain from their diet. The biosynthesis pathways in plants are largely inferred from microbial pathways. Valine and leucine are both derived from pyruvate. Their biosynthesis shares the same initial steps. On the other hand, isoleucine is derived from threonine. However, the isoleucine biosynthesis pathway is almost parallel to valine biosynthesis, except for its first step which involves a threonine deaminase. These two pathways share four common enzymes, each enzyme has dual substrate specificity. Many steps in the branched-chain amino acid biosynthesis pathways are commercially significant targets for herbicides. They include threonine deaminase, acetolactate synthase, and ketol-acid reductoisomerase. This pathway occurs in plastids.
